One subsystem of Prubens (Penicillium-GEMs), a genome-scale metabolic model of Penicillium rubens: 4 reactions and 4 genes.
The model file names no subsystems; reactions are grouped by the subsystem or pathway that their identifiers have in BiGG, VMH, KEGG or MetaCyc, so a group may be only a fragment of its pathway.

1. no name ENZRXNT9-772
   a 1-phosphatidyl-1D-myo-inositol 4,5-bisphosphate + H2O → a 1-phosphatidyl-1D-myo-inositol 4-phosphate + phosphate  (CCO-CYTOSOL)
   Genes: PCH_Pc20g09000

2. no name ENZRXN-17113
   H2O + a 1-phosphatidyl-1D-myo-inositol 4-phosphate → an L-1-phosphatidyl-inositol + phosphate  (CCO-CYTOSOL)
   Genes: N7525_003402

3. no name ENZRXN-17105
   H2O + a 1-phosphatidyl-1D-myo-inositol 3-phosphate → phosphate + an L-1-phosphatidyl-inositol  (CCO-CYTOSOL)
   Genes: N7525_000776

4. no name ENZRXN-17058
   a 1-phosphatidyl-1D-myo-inositol 3,4-bisphosphate + H2O → phosphate + a 1-phosphatidyl-1D-myo-inositol 4-phosphate  (CCO-CYTOSOL)
   Genes: N7525_009802

Subsystem: 3-phosphoinositide degradation